1,2-propanediol degradation in Afifella marina DSM 2698

Class: Polyol metabolism. Proteins placed by automatic annotation (unreviewed entries).

Other members. Genes: SAMN03080610_02704 (A0A1G5NUP1)
